Mureine biosynthesis in Candidatus Tokpelaia hoelldoblerii

Genome GCA_002005325.1 (Alphaproteobacteria); 11 of 11 orthologous groups present.

- MurA, UDP-N-acetylglucosamine enolpyruvyl transferase (COG0766; EC 2.5.1.7): BHV28_15000 (AQS42180.1, 429 aa)
- MurB, UDP-N-acetylmuramate dehydrogenase (COG0812; 1.3.1.98): BHV28_13200 (AQS42003.1, 325 aa)
- MurC, UDP-N-acetylmuramate-alanine ligase (COG0773; EC 6.3.2.8): BHV28_13210 (AQS42004.1, 469 aa)
- MurD, UDP-N-acetylmuramoylalanine-D-glutamate ligase (COG0771; EC 6.3.2.9): BHV28_13250 (AQS42008.1, 475 aa)
- MurE, UDP-N-acetylmuramyl tripeptide synthase (COG0769; EC 6.3.2.13): BHV28_13280 (AQS42011.1, 480 aa)
- MurF, UDP-N-acetylmuramyl pentapeptide synthase (COG0770; EC 6.3.2.10): BHV28_13270 (AQS42010.1, 473 aa)
- Rfe, UDP-N-acetylmuramyl pentapeptide phosphotransferase/UDP-N-acetylglucosamine-1-phosphate transferase (COG0472; EC 2.7.8.13): BHV28_13260 (AQS42009.1, 355 aa)
- MurG, UDP-N-acetylglucosamine:LPS N-acetylglucosamine transferase (COG0707; EC 2.4.1.227): BHV28_13220 (AQS42005.1, 375 aa)
- MurI, Glutamate racemase (COG0796; EC 5.1.1.3): BHV28_10100 (AQS41704.1, 265 aa)
- DdlA, D-alanine-D-alanine ligase (COG1181; EC 6.3.2.4): BHV28_13190 (AQS42002.1, 305 aa)
- Alr, Alanine racemase (COG0787; EC 5.1.1.1): BHV28_01510 (AQS40876.1, 377 aa)
